Entner-Doudoroff pathway in Haematospirillum jordaniae H5569

Genome GCF_001611975.1 (Alphaproteobacteria); 1 of 1 orthologous groups present.

- Eda, 2-keto-3-deoxy-6-phosphogluconate aldolase (COG0800; EC 4.1.2.14): AY555_RS11205 (WP_066137334.1, 222 aa)
